Organism: Allium sativum
Source: MapMan bin assignment (PLAZA 5.0)

Genes assigned to this bin (1):
- Asa6G03387

MapMan bin: Protein modification > glycosylation > N-linked glycosylation > dolichol-phosphate-linked oligosaccharide precursor assembly > beta-1,4-mannosyl-transferase (ALG1)
Identifier: 18.1.1.4.3
Parent bin: Protein modification > glycosylation > N-linked glycosylation > dolichol-phosphate-linked oligosaccharide precursor assembly
